Organism: Mus musculus (translated from human by orthology)

Regulation collected from pathway and interaction resources:
1. Ar (Androgen receptor) regulates transcription of [this gene product] [HTRIdb; PMID 20610535]
2. Egr1 (Early growth response protein 1) regulates transcription of [this gene product] [ENCODE-proximal, JASPAR, PAZAR, DoRothEA confidence C; PMID 20690147]
3. Foxp3 (Forkhead box protein P3) regulates transcription of [this gene product] [HTRIdb; PMID 20554955]

Target: Nab1
Identifier: Q61122
Protein name: NGFI-A-binding protein 1